Pathway: Lysine degradation - Arcanobacterium hippocoleae
KEGG pathway ahx00310
Organism: Arcanobacterium hippocoleae (Prokaryotes > Bacteria > Actinomycetota > Arcanobacterium)
Genes are placed on KEGG's reference pathway by orthology. The organism may not use every step.
Only part of this genome's gene assignments is listed here.
Class: Metabolism > Amino acid metabolism

## Reactions
* 5-Oxopentanoate <=> Glutarate. 5-Oxopentanoate + NAD+ + H2O <=> Glutarate + NADH + H+ (R02401, EC 1.2.1.20). Catalysed by succinate-semialdehyde dehydrogenase / glutarate-semialdehyde dehydrogenase: RQN30_05240.
